Polypeptide chain elongation in Rosistilla ulvae

Class: Protein biosynthesis. Proteins placed by automatic annotation (unreviewed entries).

Other members. Genes: efp (EC9_18310, A0A517LYG2)
